Pathway: Terpenoid backbone biosynthesis - Caldisphaera lagunensis
KEGG pathway clg00900
Organism: Caldisphaera lagunensis (Prokaryotes > Archaea > Thermoproteota > Caldisphaera)
Derived from the reference map by orthology, which does not show that the pathway is active here.
Class: Metabolism > Metabolism of terpenoids and polyketides

C5 isoprenoid biosynthesis, mevalonate pathway, archaea (module M00849, complete in this genome):
1. Acetyl-CoA <=> Acetoacetyl-CoA. 2 Acetyl-CoA <=> CoA + Acetoacetyl-CoA (R00238, EC 2.3.1.9). Catalysed by acetyl-CoA C-acetyltransferase: Calag_0498, Calag_1255, Calag_0129, Calag_0130, Calag_1038.
2. Acetoacetyl-CoA + Acetyl-CoA => (S)-3-Hydroxy-3-methylglutaryl-CoA. (S)-3-Hydroxy-3-methylglutaryl-CoA + CoA <=> Acetyl-CoA + H2O + Acetoacetyl-CoA (R01978, EC 2.3.3.10). Catalysed by hydroxymethylglutaryl-CoA synthase: Calag_0499.
3. (S)-3-Hydroxy-3-methylglutaryl-CoA => (R)-Mevalonate. (R)-Mevalonate + CoA + 2 NADP+ <=> (S)-3-Hydroxy-3-methylglutaryl-CoA + 2 NADPH + 2 H+ (R02082, EC 1.1.1.34). Catalysed by hydroxymethylglutaryl-CoA reductase (NADPH): Calag_0496.
4. (R)-Mevalonate => (R)-5-Phosphomevalonate. ATP + (R)-Mevalonate <=> ADP + (R)-5-Phosphomevalonate (R02245, EC 2.7.1.36). Catalysed by mevalonate kinase: Calag_1564.
5. (R)-5-Phosphomevalonate => trans-Anhydromevalonate 5-phosphate. (R)-5-Phosphomevalonate <=> trans-Anhydromevalonate 5-phosphate + H2O (R12894, EC 4.2.1.182). Catalysed by phosphomecalonate degydratase small subunit: Calag_0818; phosphomecalonate degydratase large subunit: Calag_0819.
6. trans-Anhydromevalonate 5-phosphate => Isopentenyl phosphate. trans-Anhydromevalonate 5-phosphate <=> Isopentenyl phosphate + CO2 (R12895, EC 4.1.1.126). Catalysed by flavin prenyltransferase: Calag_1042; anhydromevalonate phosphate decarboxylase: Calag_0755.
7. From the product of step 3: (R)-Mevalonate => (R)-Mevalonate 3-phosphate. Reaction R10779. No gene is listed for this step.
8. (R)-Mevalonate 3-phosphate => (R)-Mevalonate 3,5-bisphosphate. Reaction R10780. No gene is listed for this step.
9. (R)-Mevalonate 3,5-bisphosphate => Isopentenyl phosphate. Reaction R10781. No gene is listed for this step.
10. Isopentenyl phosphate => Isopentenyl diphosphate. ATP + Isopentenyl phosphate <=> ADP + Isopentenyl diphosphate (R10093, EC 2.7.4.26). Catalysed by isopentenyl phosphate kinase: Calag_0846.
11. Isopentenyl diphosphate <=> Dimethylallyl diphosphate (R01123, EC 5.3.3.2). Catalysed by isopentenyl-diphosphate Delta-isomerase: Calag_0278.

C10-C20 isoprenoid biosynthesis, bacteria (module M00364, complete in this genome):
1. Dimethylallyl diphosphate + Isopentenyl diphosphate => Geranyl diphosphate. Dimethylallyl diphosphate + Isopentenyl diphosphate <=> Diphosphate + Geranyl diphosphate (R01658, EC 2.5.1.1). Catalysed by geranylgeranyl diphosphate synthase, type I: Calag_0279.
2. Geranyl diphosphate + Isopentenyl diphosphate => trans,trans-Farnesyl diphosphate. Geranyl diphosphate + Isopentenyl diphosphate <=> Diphosphate + trans,trans-Farnesyl diphosphate (R02003, EC 2.5.1.10). Catalysed by geranylgeranyl diphosphate synthase, type I: Calag_0279.
3. trans,trans-Farnesyl diphosphate + Isopentenyl diphosphate => Geranylgeranyl diphosphate. trans,trans-Farnesyl diphosphate + Isopentenyl diphosphate <=> Diphosphate + Geranylgeranyl diphosphate (R02061, EC 2.5.1.29). Catalysed by geranylgeranyl diphosphate synthase, type I: Calag_0279.

Further reactions:
- Geranylgeranyl diphosphate => tritrans,heptacis-Undecaprenyl diphosphate. Geranylgeranyl diphosphate + 7 Isopentenyl diphosphate <=> 7 Diphosphate + tritrans,heptacis-Undecaprenyl diphosphate (R09730, EC 2.5.1.89). Catalysed by tritrans,polycis-undecaprenyl-diphosphate synthase [geranylgeranyl-diphosphate specific]: Calag_0868.

Modules complete in this genome:
- C10-C20 isoprenoid biosynthesis, bacteria (M00364)
- C10-C20 isoprenoid biosynthesis, archaea (M00365)
- C5 isoprenoid biosynthesis, mevalonate pathway, archaea (M00849)
